L-threonine biosynthesis in Parvularcula bermudensis HTCC2503

Class: Amino-acid biosynthesis. Proteins placed by automatic annotation (unreviewed entries).

Sub-pathway: L-threonine from L-aspartate
Step 1 of 5: aspartate kinase (EC 2.7.2.4). Genes: PB2503_12764 (E0TFN0)
  L-aspartate + ATP = 4-phospho-L-aspartate + ADP [RHEA:23776]
Step 2 of 5: aspartate-semialdehyde dehydrogenase (EC 1.2.1.11). Genes: asd (PB2503_03357, E0TDJ2)
  L-aspartate 4-semialdehyde + phosphate + NADP(+) = 4-phospho-L-aspartate + NADPH + H(+) [RHEA:24284]
Step 4 of 5: homoserine kinase (EC 2.7.1.39). Genes: thrB (PB2503_02237, E0TC92)
  L-homoserine + ATP = O-phospho-L-homoserine + ADP + H(+) [RHEA:13985]
Step 5 of 5: threonine synthase (EC 4.2.3.1). Genes: PB2503_06707 (E0TI68)
  O-phospho-L-homoserine + H2O = L-threonine + phosphate [RHEA:10840]

Not placed at a step:
Other members. Genes: PB2503_10209 (E0TFG9)
